Organism: Chlamydomonas reinhardtii
Source: MapMan bin assignment (PLAZA 5.0)

Genes assigned to this bin (1):
- CHLRE_13g588550v5 (uncharacterized protein)

MapMan bin: Vesicle trafficking > post-Golgi trafficking > target membrane fusion > membrane fusion complexes > Qa-type SNARE components > SYP1-group component
Identifier: 22.3.5.1.1.1
Parent bin: Vesicle trafficking > post-Golgi trafficking > target membrane fusion > membrane fusion complexes > Qa-type SNARE components
